A KEGG organism pathway
Organism: Methylobacterium radiotolerans (Prokaryotes > Bacteria > Alphaproteobacteria > Methylobacterium)
The steps and any description are KEGG's general ones. This genome's genes are matched to them by orthology.

## Reaction sequence 1
1. Pimeloyl-[acyl-carrier protein] => 8-Amino-7-oxononanoate. Pimeloyl-[acyl-carrier protein] + L-Alanine <=> 8-Amino-7-oxononanoate + Acyl-carrier protein + CO2 (R10124, EC 2.3.1.47). Catalysed by 8-amino-7-oxononanoate synthase: Mrad2831_0866.
2. New starting compound: Pimeloyl-CoA => 8-Amino-7-oxononanoate. Pimeloyl-CoA + L-Alanine <=> 8-Amino-7-oxononanoate + CoA + CO2 (R03210, EC 2.3.1.47). Catalysed by 8-amino-7-oxononanoate synthase: Mrad2831_0866.
3. 8-Amino-7-oxononanoate => 7,8-Diaminononanoate. S-Adenosyl-L-methionine + 8-Amino-7-oxononanoate <=> S-Adenosyl-4-methylthio-2-oxobutanoate + 7,8-Diaminononanoate (R03231, EC 2.6.1.62). Catalysed by adenosylmethionine---8-amino-7-oxononanoate aminotransferase: Mrad2831_0865.
4. 7,8-Diaminononanoate => Dethiobiotin. ATP + 7,8-Diaminononanoate + CO2 <=> ADP + Orthophosphate + Dethiobiotin (R03182, EC 6.3.3.3). Catalysed by dethiobiotin synthetase: Mrad2831_0738.
5. Dethiobiotin => Biotin. Dethiobiotin + Sulfur donor + 2 S-Adenosyl-L-methionine + 2 e- + 2 H+ <=> Biotin + 2 L-Methionine + 2 5'-Deoxyadenosine (R01078, EC 2.8.1.6). Catalysed by biotin synthase: Mrad2831_5067.

## Reaction sequence 2 (genes listed for only part of it)
1. Malonyl-[acyl-carrier protein] => Malonyl-[acp] methyl ester. Reaction R09543. No gene is listed for this step.
2. Malonyl-[acp] methyl ester => 3-Ketoglutaryl-[acp] methyl ester. Malonyl-[acp] methyl ester + Malonyl-[acyl-carrier protein] <=> 3-Ketoglutaryl-[acp] methyl ester + CO2 + Acyl-carrier protein (R10115, EC 2.3.1.179, 2.3.1.41). Catalysed by 3-oxoacyl-[acyl-carrier-protein] synthase I: Mrad2831_2684; 3-oxoacyl-[acyl-carrier-protein] synthase II: Mrad2831_1899, Mrad2831_3070, Mrad2831_5021.
3. 3-Ketoglutaryl-[acp] methyl ester => 3-Hydroxyglutaryl-[acp] methyl ester. 3-Ketoglutaryl-[acp] methyl ester + NADPH + H+ <=> 3-Hydroxyglutaryl-[acp] methyl ester + NADP+ (R10116, EC 1.1.1.100). Catalysed by 3-oxoacyl-[acyl-carrier protein] reductase: Mrad2831_0334, Mrad2831_1722, Mrad2831_1897, Mrad2831_2853, Mrad2831_3069, Mrad2831_5771.
4. 3-Hydroxyglutaryl-[acp] methyl ester => Enoylglutaryl-[acp] methyl ester. 3-Hydroxyglutaryl-[acp] methyl ester <=> Enoylglutaryl-[acp] methyl ester + H2O (R10117, EC 4.2.1.59). Catalysed by 3-hydroxyacyl-[acyl-carrier-protein] dehydratase: Mrad2831_3437, Mrad2831_5020.
5. Enoylglutaryl-[acp] methyl ester => Glutaryl-[acp] methyl ester. Enoylglutaryl-[acp] methyl ester + NADPH + H+ <=> Glutaryl-[acp] methyl ester + NADP+ (R10118, EC 1.3.1.10). Catalysed by enoyl-[acyl-carrier protein] reductase I: Mrad2831_2682, Mrad2831_5525.
6. Glutaryl-[acp] methyl ester => 3-Ketopimeloyl-[acp] methyl ester. Glutaryl-[acp] methyl ester + Malonyl-[acyl-carrier protein] <=> 3-Ketopimeloyl-[acp] methyl ester + CO2 + Acyl-carrier protein (R10119, EC 2.3.1.179, 2.3.1.41). Catalysed by 3-oxoacyl-[acyl-carrier-protein] synthase I: Mrad2831_2684; 3-oxoacyl-[acyl-carrier-protein] synthase II: Mrad2831_1899, Mrad2831_3070, Mrad2831_5021.
7. 3-Ketopimeloyl-[acp] methyl ester => 3-Hydroxypimeloyl-[acp] methyl ester. 3-Ketopimeloyl-[acp] methyl ester + NADPH + H+ <=> 3-Hydroxypimeloyl-[acp] methyl ester + NADP+ (R10120, EC 1.1.1.100). Catalysed by 3-oxoacyl-[acyl-carrier protein] reductase: Mrad2831_0334, Mrad2831_1722, Mrad2831_1897, Mrad2831_2853, Mrad2831_3069, Mrad2831_5771.
8. 3-Hydroxypimeloyl-[acp] methyl ester => Enoylpimeloyl-[acp] methyl ester. 3-Hydroxypimeloyl-[acp] methyl ester <=> Enoylpimeloyl-[acp] methyl ester + H2O (R10121, EC 4.2.1.59). Catalysed by 3-hydroxyacyl-[acyl-carrier-protein] dehydratase: Mrad2831_3437, Mrad2831_5020.
9. Enoylpimeloyl-[acp] methyl ester => Pimeloyl-[acyl-carrier protein] methyl ester. Enoylpimeloyl-[acp] methyl ester + NADPH + H+ <=> Pimeloyl-[acyl-carrier protein] methyl ester + NADP+ (R10122, EC 1.3.1.10). Catalysed by enoyl-[acyl-carrier protein] reductase I: Mrad2831_2682, Mrad2831_5525.
10. Pimeloyl-[acyl-carrier protein] methyl ester => Pimeloyl-[acyl-carrier protein]. Reaction R09725. No gene is listed for this step.

## Further reactions
- 8-Amino-7-(carboxyamino)nonanoate => Dethiobiotin. 8-Amino-7-(carboxyamino)nonanoate + ATP <=> Dethiobiotin + ADP + Orthophosphate (R12934, EC 6.3.3.3). Catalysed by dethiobiotin synthetase: Mrad2831_0738.
- Biotin => Biotinyl-5'-AMP. ATP + Biotin <=> Diphosphate + Biotinyl-5'-AMP (R01074, EC 6.3.4.15). Catalysed by BirA family transcriptional regulator, biotin operon repressor / biotin---[acetyl-CoA-carboxylase] ligase: Mrad2831_2045.
- Biotinyl-5'-AMP => Holo-[carboxylase]. Biotinyl-5'-AMP + Apo-[carboxylase] <=> AMP + Holo-[carboxylase] (R05145, EC 6.3.4.15). Catalysed by BirA family transcriptional regulator, biotin operon repressor / biotin---[acetyl-CoA-carboxylase] ligase: Mrad2831_2045.

## Compounds on the reference map, across all species
L-Lysine; Urea; Biotin; 7,8-Diaminononanoate; Pimeloyl-CoA; 8-Amino-7-oxononanoate; Malonyl-[acyl-carrier protein]; Biotinyl-CoA; Dethiobiotin; Pimelate; Biocytin; Biotinyl-5'-AMP; Holo-[carboxylase]; Malonyl-[acp] methyl ester; Pimeloyl-[acyl-carrier protein]; Pimeloyl-[acyl-carrier protein] methyl ester; 3-Ketoglutaryl-[acp] methyl ester; 3-Hydroxyglutaryl-[acp] methyl ester; Enoylglutaryl-[acp] methyl ester; Glutaryl-[acp] methyl ester; 3-Ketopimeloyl-[acp] methyl ester; 3-Hydroxypimeloyl-[acp] methyl ester; Enoylpimeloyl-[acp] methyl ester; Bisnorbiotin; Tetranorbiotin; Biotin sulfoxide; Biotin sulfone; Long-chain acyl-[acyl-carrier protein]; 8-Amino-7-(carboxyamino)nonanoate

The pathway described above: Biotin metabolism - Methylobacterium radiotolerans
KEGG pathway mrd00780
Class: Metabolism > Metabolism of cofactors and vitamins

Biotin (vitamin H or vitamin B7) is the essential cofactor of biotin-dependent carboxylases, such as pyruvate carboxylase and acetyl-CoA carboxylase. Mammals cannot synthesize biotin, while in bacteria, fungi, and plants it is synthesized from pimelate thioester through different pathways. In E. coli and many organisms, pimelate thioester is derived from malonyl-ACP. The pathway starts with the methylation to malonyl-ACP methyl ester, followed by the fatty acid chain elongation cycle to form pimeloyl-ACP methyl ester, which is then demethylated to form pimeloyl-ACP. Pimeloyl-ACP is converted to biotin through the final four steps in the biotin bicyclic ring assembly, which are conserved among biotin-producing organisms. In B. subtilis, biotin is derived from pimeloyl-ACP formed by oxidative cleavage of long-chain acyl-ACPs. Some bacteria synthesize biotin from pimeloyl-CoA derived from pimelate. Biotin is covalently attached to biotin-dependent carboxylase by biotin protein ligase, also known as holocarboxylase synthase in mammals, to form an active holocarboxylase. After degradation of the biotinylated carboxylase into biocytin, it is further degraded by biotinidase to release free biotin, which is recycled in holocarboxylase synthesis. Biotin is catabolized by beta-oxidation of the valeric acid side chain or oxidation of sulfur in the heterocyclic ring.

## Modules complete in this genome
- Biotin biosynthesis, pimeloyl-ACP/CoA => biotin (M00123)

## Related pathways
- Fatty acid biosynthesis; Lysine degradation
